Pentose phosphate pathway in Halalkalibacter hemicellulosilyticusJCM 9152

Class: Carbohydrate degradation. Proteins placed by automatic annotation (unreviewed entries).

Sub-pathway: D-ribulose 5-phosphate from D-glucose 6-phosphate (oxidative stage)
Step 1 of 3: glucose-6-phosphate dehydrogenase (NADP(+)) (EC 1.1.1.49); glucose-6-phosphate dehydrogenase [NAD(P)(+)] (EC 1.1.1.363). Genes: zwf (JCM9152_2031, W4QG41)
  D-glucose 6-phosphate + NADP(+) = 6-phospho-D-glucono-1,5-lactone + NADPH + H(+) [RHEA:15841]
Step 3 of 3: phosphogluconate dehydrogenase (NADP(+)-dependent, decarboxylating) (EC 1.1.1.44). Genes: JCM9152_2006 (W4QGY3)
  6-phospho-D-gluconate + NADP(+) = D-ribulose 5-phosphate + CO2 + NADPH [RHEA:10116]
